Organism: Martinezella jaguaris. Proteins placed by automatic annotation (unreviewed entries).

Sub-pathway: 1-deoxy-D-xylulose 5-phosphate from D-glyceraldehyde 3-phosphate and pyruvate
Step 1 of 1: 1-deoxy-D-xylulose-5-phosphate synthase (EC 2.2.1.7). Genes: dxs (CCGE525_05490, A0A387FHL1)
  D-glyceraldehyde 3-phosphate + pyruvate + H(+) = 1-deoxy-D-xylulose 5-phosphate + CO2 [RHEA:12605]

Pathway: 1-deoxy-D-xylulose 5-phosphate biosynthesis (metabolic intermediate biosynthesis) in Martinezella jaguaris.
